Target: ENSMUSP00000064328
Organism: Mus musculus (translated from human by orthology)
Evidence: text mining, prediction, high-throughput screens or automatic expansion of pathway diagrams; not curated as such by hand
Identifier: ENSMUSP00000064328

Text-mined or predicted regulation:
- Phosphorylation at Ser510 by Cdk2 [KEA; PMID 17570479]; Mapk8 [KEA; PMID 17570479]